CRISPR-Cas system in Pseudobutyrivibrio xylanivorans MA3014

Genome GCF_008935055.1 (Clostridia); 2 of 46 orthologous groups present.

- Cas2, CRISPR/Cas system-associated endoribonuclease Cas2 (COG1343): FXF36_RS05755 (WP_151622885.1, 91 aa)
- Cas12a, CRISPR-Cas system type-V protein Cas12a (COG5931): FXF36_RS05765 (WP_151622887.1, 1205 aa)
Not found in this genome: Cas3 (COG1203), Csm5 (COG1332), Cmr4 (COG1336), Csm3 (COG1337), Cas10 (COG1353), Cmr1 (COG1367), Csm2 (COG1421), Cas4 (COG1468), Csx1 (COG1517), Cas1 (COG1518), Csm4 (COG1567), Cas6 (COG1583), Cmr6 (COG1604), Cas5 (COG1688), Cmr3 (COG1769), Cas7 (COG1857), Cas3 (COG2254), Cmr5 (COG3337), Csa3 (COG3415), Cas9 (COG3513), Cas7 (COG3649), Csm6 (COG4006), Cas4 (COG4343), Cas6a (COG5551), Cas10d (COG5930), Cas3f (COG5932), Cas5f (COG5933), Cas6e (COG5934), Cas6f (COG5935), Cas7f (COG5936), Cas8a4 (COG5937), Cas8b1 (COG5938), Cas8b2 (COG5939), Cas8b3 (COG5940), Cas8c (COG5941), Cas8e (COG5942), Cas8f (COG5943), Cas8g1 (COG5944), Csb1gr7 (COG5945), Csb5gr5 (COG5946), Csc1gr5 (COG5947), Csc2gr7 (COG5948), Cse2gr11 (COG5949), Csx10gr5 (COG5950)
